Pathway: Sulfur metabolism - Sphingomonas panacisoli
KEGG pathway spai00920
Organism: Sphingomonas panacisoli (Prokaryotes > Bacteria > Alphaproteobacteria > Sphingomonas)
Projected from a reference pathway through KEGG orthologs, so not all of it need apply to this organism.
Only part of this genome's gene assignments is listed here.
Class: Metabolism > Energy metabolism

Sulfur is an essential element for life and the metabolism of organic sulfur compounds plays an important role in the global sulfur cycle. Sulfur occurs in various oxidation states ranging from +6 in sulfate to -2 in sulfide (H2S). Sulfate reduction can occur in both an energy consuming assimilatory pathway and an energy producing dissimilatory pathway. The assimilatory pathway, which is found in a wide range of organisms, produces reduced sulfur compounds for the biosynthesis of S-containing amino acids and does not lead to direct excretion of sulfide. In the dissimilatory pathway, which is restricted to obligatory anaerobic bacterial and archaeal lineages, sulfate (or sulfur) is the terminal electron acceptor of the respiratory chain producing large quantities of inorganic sulfide. Both pathways start from the activation of sulfate by reaction with ATP to form adenylyl sulfate (APS). In the assimilatory pathway APS is converted to 3'-phosphoadenylyl sulfate (PAPS) and then reduced to sulfite, and sulfite is further reduced to sulfide by the assimilatory sulfite reductase. In the dissimilatory pathway APS is directly reduced to sulfite, and sulfite is further reduced to sulfide by the dissimilatory sulfite reductase. The capacity for oxidation of sulfur is quite widespread among bacteria and archaea, comprising phototrophs and chemolithoautotrophs. The SOX (sulfur-oxidation) system is a well-known sulfur oxidation pathway and is found in both photosynthetic and non-photosynthetic sulfur-oxidizing bacteria. Green sulfur bacteria and purple sulfur bacteria carry out anoxygenic photosynthesis with reduced sulfur compounds such as sulfide and elemental sulfur, as well as thiosulfate (in some species with the SOX system), as the electron donor for photoautotrophic growth. In some chemolithoautotrophic sulfur oxidizers (such as Thiobacillus denitrificans), it has been suggested that dissimilatory sulfur reduction enzymes operate in the reverse direction, forming a sulfur oxidation pathway from sulfite to APS and then to sulfate.

## Cysteine biosynthesis, serine => cysteine (module M00021, complete in this genome)
(1) L-Serine => O-Acetyl-L-serine. L-Serine + Acetyl-CoA <=> O-Acetyl-L-serine + CoA (R00586, EC 2.3.1.30). Catalysed by serine O-acetyltransferase: FPZ24_06160.
(2) O-Acetyl-L-serine + Hydrogen sulfide => L-Cysteine. O-Acetyl-L-serine + Hydrogen sulfide <=> L-Cysteine + Acetate (R00897, EC 2.5.1.47). Catalysed by cysteine synthase: cysK (FPZ24_07895), FPZ24_11240.

## Assimilatory sulfate reduction, sulfate => H2S (module M00176, partly present)
(1) Sulfate <=> Adenylyl sulfate. ATP + Sulfate <=> Diphosphate + Adenylyl sulfate (R00529, EC 2.7.7.4). Catalysed by bifunctional enzyme CysN/CysC: cysN (FPZ24_09185); sulfate adenylyltransferase subunit 2: cysD (FPZ24_09180).
(2) Adenylyl sulfate => 3'-Phosphoadenylyl sulfate. ATP + Adenylyl sulfate <=> ADP + 3'-Phosphoadenylyl sulfate (R00509, EC 2.7.1.25). Catalysed by bifunctional enzyme CysN/CysC: cysN.
(3) 3'-Phosphoadenylyl sulfate => Sulfite. Thioredoxin + 3'-Phosphoadenylyl sulfate <=> Thioredoxin disulfide + Sulfite + Adenosine 3',5'-bisphosphate (R02021, EC 1.8.4.8). Catalysed by phosphoadenosine phosphosulfate reductase: FPZ24_10110.
(4) Sulfite <=> Hydrogen sulfide. Hydrogen sulfide + 3 NADP+ + 3 H2O <=> Sulfite + 3 NADPH + 3 H+ (R00858, EC 1.8.1.2). Catalysed by sulfite reductase (NADPH) hemoprotein beta-component: FPZ24_10100.

## Dimethylsulfoniopropionate (DMSP) degradation, demethylation pathway, DMSP => methanethiol (module M00990, partly present)
(1) S,S-Dimethyl-beta-propiothetin => 3-(Methylthio)propanoate. Reaction R10333.
(2) 3-(Methylthio)propanoate => 3-(Methylthio)propanoyl-CoA. ATP + 3-(Methylthio)propanoate + CoA <=> AMP + Diphosphate + 3-(Methylthio)propanoyl-CoA (R10820, EC 6.2.1.44). Catalysed by 3-(methylthio)propionyl---CoA ligase: FPZ24_05225.
(3) 3-(Methylthio)propanoyl-CoA => 3-(Methylthio)acryloyl-CoA. 3-(Methylthio)propanoyl-CoA + Acceptor <=> 3-(Methylthio)acryloyl-CoA + Reduced acceptor (R11130, EC 1.3.99.41). Catalysed by 3-(methylsulfanyl)propanoyl-CoA dehydrogenase: FPZ24_07885, FPZ24_16215.
(4) 3-(Methylthio)acryloyl-CoA => Methanethiol + Acetaldehyde. Reaction R10936.

## Further reactions
  3'-Phosphoadenylyl sulfate => Adenylyl sulfate. 3'-Phosphoadenylyl sulfate + H2O <=> Adenylyl sulfate + Orthophosphate (R00508, EC 3.1.3.7). Catalysed by 3'(2'), 5'-bisphosphate nucleotidase: FPZ24_09190.
  Methanethiol => Dimethyl sulfide. S-Adenosyl-L-methionine + Methanethiol <=> S-Adenosyl-L-homocysteine + Dimethyl sulfide (R11546, EC 2.1.1.334). Catalysed by methanethiol S-methyltransferase: FPZ24_04525.
  Thiosulfate => Sulfite. Thiosulfate + Cyanide ion <=> Sulfite + Thiocyanate (R01931, EC 2.8.1.1). Catalysed by thiosulfate/3-mercaptopyruvate sulfurtransferase: FPZ24_03610.
  L-Homoserine => O-Succinyl-L-homoserine. Succinyl-CoA + L-Homoserine <=> CoA + O-Succinyl-L-homoserine (R01777, EC 2.3.1.46). Catalysed by homoserine O-acetyltransferase/O-succinyltransferase: FPZ24_14355.
  Alkanesulfonate => Sulfite. Alkanesulfonate + Reduced FMN + Oxygen <=> Aldehyde + FMN + Sulfite + H2O (R07210, EC 1.14.14.5). Catalysed by FMN reductase: FPZ24_16925.
  Dimethyl sulfone => Methanesulfonic acid. Dimethyl sulfone + 2 Reduced FMN + 2 Oxygen <=> Methanesulfonic acid + Formaldehyde + 2 FMN + 2 H2O (R10203, EC 1.14.14.35). Catalysed by dimethylsulfone monooxygenase: FPZ24_01840.
  Methanesulfonic acid => Sulfite. Methanesulfonic acid + Reduced FMN + Oxygen <=> FMN + Sulfite + H2O + Formaldehyde (R10206, EC 1.14.14.34, 1.14.14.5). Catalysed by FMN reductase: FPZ24_16925.

## Modules complete in this genome
  Cysteine biosynthesis, serine => cysteine (M00021)
